Organism: Streptomyces violaceus subsp. violarus. Proteins placed by automatic annotation (unreviewed entries).

Sub-pathway: (S)-ureidoglycolate from allantoate (aminidohydrolase route)
Step 1 of 1: allantoicase (EC 3.5.3.4). Genes: alc (FHS41_001432, A0A7W4ZM44)
  allantoate + H2O = (S)-ureidoglycolate + urea [RHEA:11016]

Pathway: (S)-allantoin degradation (nitrogen metabolism) in Streptomyces violaceus subsp. violarus.
